XMP biosynthesis via salvage pathway in Bifidobacterium angulatum DSM 20098 = JCM 7096

Class: Purine metabolism. Proteins placed by automatic annotation (unreviewed entries).

Sub-pathway: XMP from xanthine
Step 1 of 1: xanthine phosphoribosyltransferase (EC 2.4.2.22). Genes: xpt (BIFANG_02985, C4FF85)
  XMP + diphosphate = xanthine + 5-phospho-alpha-D-ribose 1-diphosphate [RHEA:10800]
